A KEGG organism pathway
Organism: Thermanaerovibrio acidaminovorans (Prokaryotes > Bacteria > Synergistota > Thermanaerovibrio)
Derived from the reference map by orthology, which does not show that the pathway is active here.

Reactions
- beta-Alanine => Pantothenate. ATP + (R)-Pantoate + beta-Alanine <=> AMP + Diphosphate + Pantothenate (R02473, EC 6.3.2.1). Catalysed by pantoate--beta-alanine ligase: Taci_0464.
- L-Aspartate => beta-Alanine. L-Aspartate <=> beta-Alanine + CO2 (R00489, EC 4.1.1.11). Catalysed by aspartate 1-decarboxylase: Taci_0465.
- 5,6-Dihydrouracil <=> 3-Ureidopropionate. 5,6-Dihydrouracil + H2O <=> 3-Ureidopropionate (R02269, EC 3.5.2.2). Catalysed by dihydropyrimidinase: Taci_0430.

This pathway is beta-Alanine metabolism - Thermanaerovibrio acidaminovorans.
KEGG pathway tai00410
Class: Metabolism > Metabolism of other amino acids
